# Citrate cycle (TCA cycle) - Fusobacterium necrophorum subsp. funduliforme
KEGG pathway fnf00020
Organism: Fusobacterium necrophorum subsp. funduliforme (Prokaryotes > Bacteria > Fusobacteriota > Fusobacterium)
The steps and any description are KEGG's general ones. This genome's genes are matched to them by orthology.
Class: Metabolism > Carbohydrate metabolism

The citrate cycle (TCA cycle, Krebs cycle) is an important aerobic pathway for the final steps of the oxidation of carbohydrates and fatty acids. The cycle starts with acetyl-CoA, the activated form of acetate, derived from glycolysis and pyruvate oxidation for carbohydrates and from beta oxidation of fatty acids. The two-carbon acetyl group in acetyl-CoA is transferred to the four-carbon compound of oxaloacetate to form the six-carbon compound of citrate. In a series of reactions two carbons in citrate are oxidized to CO2 and the reaction pathway supplies NADH for use in the oxidative phosphorylation and other metabolic processes. The pathway also supplies important precursor metabolites including 2-oxoglutarate. At the end of the cycle the remaining four-carbon part is transformed back to oxaloacetate. According to the genome sequence data, many organisms seem to lack genes for the full cycle, but contain genes for specific segments.

Reactions:
  Fumarate <=> (S)-Malate. (S)-Malate <=> Fumarate + H2O (R01082, EC 4.2.1.2). Catalysed by fumarate hydratase subunit alpha: BSQ88_03900; fumarate hydratase subunit beta: BSQ88_03905.
  Pyruvate <=> Acetyl-CoA. 2 Reduced ferredoxin + Acetyl-CoA + CO2 + 2 H+ <=> 2 Oxidized ferredoxin + Pyruvate + CoA (R01196, EC 1.2.7.1). Catalysed by pyruvate-ferredoxin/flavodoxin oxidoreductase: nifJ (BSQ88_01015), nifJ (BSQ88_08030).

Modules complete in this genome:
  Pyruvate oxidation, pyruvate => acetyl-CoA (M00307)
